External stimuli response > light > UV-A/blue light > zeitlupe-mediated photoperception > substrate adaptor of SCF E3 ubiquitin ligase complex (ADO)
Helianthus annuus, MapMan bin assignment (PLAZA 5.0)

Identifier: 26.1.2.3.1
Parent bin: External stimuli response > light > UV-A/blue light > zeitlupe-mediated photoperception

Genes assigned to this bin (5):
- HanXRQChr15g0480301
- HanXRQChr12g0365481
- HanXRQChr07g0202181
- HanXRQChr17g0550631
- HanXRQChr09g0244381
